EMBL GEMs Chlamydophila pecorum E58: NAD Metabolism
Organism: Chlamydophila pecorum E58
3 reactions and 1 gene.
The model file names no subsystems; reactions are grouped by the subsystem or pathway that their identifiers have in BiGG, VMH, KEGG or MetaCyc, so a group may be only a fragment of its pathway.

1. Nicotinamide ribonucleotide phosphohydrolase, EC 3.1.3.5
   H2O + NMN → Phosphate + N Ribosylnicotinamide C11H15N2O5  (cytosol)
   Genes: WP_013712171.1

2. Nicotinate D-ribonucleotide synthase (ATP), EC 2.7.1.173
   ATP + Nicotinate D-ribonucleoside → ADP + H+ + Nicotinate D-ribonucleotide  (cytosol)
   Genes: WP_013712171.1

3. 5'-nucleotidase, EC 3.1.3.5
   H2O + Nicotinate D-ribonucleotide → Phosphate + Nicotinate D-ribonucleoside  (cytosol)